Purine and Pyrimidine Biosynthesis in Thermodesulfovibrio yellowstonii DSM 11347
Subsystem of EMBL GEMs Thermodesulfovibrio yellowstonii DSM 11347, a genome-scale metabolic model of Thermodesulfovibrio yellowstonii DSM 11347. It holds 22 reactions and 21 genes.
The model file names no subsystems; reactions are grouped by the subsystem or pathway that their identifiers have in BiGG, VMH, KEGG or MetaCyc, so a group may be only a fragment of its pathway.

1. Adenylosuccinate synthase, EC 6.3.4.4
   L-Aspartate + GTP + IMP => N6-(1,2-Dicarboxyethyl)-AMP + GDP + 2 H+ + Phosphate  (cytosol)
   Genes: YP_002248774.1

2. Adenylsuccinate lyase, EC 4.3.2.2
   N6-(1,2-Dicarboxyethyl)-AMP <=> AMP + Fumarate  (cytosol)
   Genes: YP_002248398.1

3. Adenylosuccinate lyase, EC 4.3.2.2
   (S)-2-[5-Amino-1-(5-phospho-D-ribosyl)imidazole-4-carboxamido]succinate <=> 5-Amino-1-(5-Phospho-D-ribosyl)imidazole-4-carboxamide + Fumarate  (cytosol)
   Genes: YP_002248398.1

4. Phosphoribosylaminoimidazolecarboxamide formyltransferase, EC 2.1.2.3
   10-Formyltetrahydrofolate + 5-Amino-1-(5-Phospho-D-ribosyl)imidazole-4-carboxamide <=> 5-Formamido-1-(5-phospho-D-ribosyl)imidazole-4-carboxamide + 5,6,7,8-Tetrahydrofolate  (cytosol)
   Genes: YP_002249060.1

5. IMP cyclohydrolase, EC 3.5.4.10
   H2O + IMP <=> 5-Formamido-1-(5-phospho-D-ribosyl)imidazole-4-carboxamide  (cytosol)
   Genes: YP_002249060.1

6. Phosphoribosylglycinamide formyltransferase, EC 2.1.2.2
   10-Formyltetrahydrofolate + N1-(5-Phospho-D-ribosyl)glycinamide <=> N2-Formyl-N1-(5-phospho-D-ribosyl)glycinamide + H+ + 5,6,7,8-Tetrahydrofolate  (cytosol)
   Genes: YP_002248646.1

7. Phosphoribosylformylglycinamidine synthase, EC 6.3.5.3
   ATP + N2-Formyl-N1-(5-phospho-D-ribosyl)glycinamide + L-Glutamine + H2O => ADP + 2-(Formamido)-N1-(5-phospho-D-ribosyl)acetamidine + L-Glutamate + H+ + Phosphate  (cytosol)
   Genes: YP_002248472.1

8. Phosphoribosylaminoimidazole synthase, EC 6.3.3.1
   ATP + 2-(Formamido)-N1-(5-phospho-D-ribosyl)acetamidine => ADP + 5-amino-1-(5-phospho-D-ribosyl)imidazole + 2 H+ + Phosphate  (cytosol)
   Genes: YP_002248725.1

9. Phosphoribosylaminoimidazole carboxylase, EC 6.3.4.18
   5-amino-1-(5-phospho-D-ribosyl)imidazole + ATP + Bicarbonate => 5-phosphoribosyl-5-carboxyaminoimidazole + ADP + H+ + Phosphate  (cytosol)

10. Phosphoribosylaminoimidazole carboxylase (mutase rxn), EC 5.4.99.18
   5-amino-1-(5-phospho-D-ribosyl)imidazole-4-carboxylate <=> 5-phosphoribosyl-5-carboxyaminoimidazole  (cytosol)

11. Aspartate carbamoyltransferase, EC 2.1.3.2
   L-Aspartate + Carbamoyl phosphate => N-Carbamoyl-L-aspartate + H+ + Phosphate  (cytosol)
   Genes: YP_002249055.1

12. Dihydroorotase, EC 3.5.2.3
   (S)-Dihydroorotate + H2O <=> N-Carbamoyl-L-aspartate + H+  (cytosol)
   Genes: YP_002249056.1

13. CTP synthase (glutamine), EC 6.3.4.2
   ATP + L-Glutamine + H2O + UTP => ADP + CTP + L-Glutamate + 2 H+ + Phosphate  (cytosol)
   Genes: YP_002247864.1

14. Dihydroorotic acid (menaquinone-8)
   (S)-Dihydroorotate + Menaquinone 8 => Menaquinol 8 + Orotate  (cytosol)
   Genes: YP_002248385.1 and YP_002248386.1

15. Orotate phosphoribosyltransferase, EC 2.4.2.10
   Orotidine 5'-phosphate + Diphosphate <=> Orotate + 5-Phospho-alpha-D-ribose 1-diphosphate  (cytosol)
   Genes: YP_002249722.1

16. Glutamine phosphoribosyldiphosphate amidotransferase, EC 2.4.2.14
   L-Glutamine + H2O + 5-Phospho-alpha-D-ribose 1-diphosphate => L-Glutamate + Diphosphate + 5-Phospho-beta-D-ribosylamine  (cytosol)
   Genes: YP_002249015.1

17. Phosphoribosylglycinamide synthase, EC 6.3.4.13
   ATP + Glycine + 5-Phospho-beta-D-ribosylamine <=> ADP + N1-(5-Phospho-D-ribosyl)glycinamide + H+ + Phosphate  (cytosol)
   Genes: YP_002249062.1

18. IMP dehydrogenase, EC 1.1.1.205
   H2O + IMP + NAD+ => H+ + NADH + Xanthosine 5'-phosphate  (cytosol)
   Genes: YP_002247887.1 or YP_002248056.1 or YP_002248414.1

19. GMP synthase, EC 6.3.5.2
   ATP + Ammonium + Xanthosine 5'-phosphate => AMP + GMP + 2 H+ + Diphosphate  (cytosol)
   Genes: YP_002248055.1 or YP_002249493.1

20. GMP synthase, EC 6.3.5.2
   ATP + L-Glutamine + H2O + Xanthosine 5'-phosphate => AMP + L-Glutamate + GMP + 2 H+ + Diphosphate  (cytosol)
   Genes: YP_002248055.1 or YP_002249493.1

21. Orotidine-5'-phosphate decarboxylase, EC 4.1.1.23
   H+ + Orotidine 5'-phosphate => CO2 + UMP  (cytosol)
   Genes: YP_002249726.1

22. Phosphoribosylaminoimidazolesuccinocarboxamide synthase, EC 6.3.2.6
   5-amino-1-(5-phospho-D-ribosyl)imidazole-4-carboxylate + L-Aspartate + ATP => (S)-2-[5-Amino-1-(5-phospho-D-ribosyl)imidazole-4-carboxamido]succinate + ADP + H+ + Phosphate  (cytosol)
   Genes: YP_002249081.1